Organism: Plasmodium falciparum

Inferred computationally, by protein orthology, from the curated human pathway; names of forms and residue numbers follow that pathway's proteins.

Steps (the source gives no order):

Step 1: acetate + CoA + ATP => acetyl-CoA + AMP + pyrophosphate [cytosolic]
Reaction: CoA-SH + ATP + CH3COO- => AMP + Ac-CoA + PPi
Takes place in: cytosol
Catalyst: ACSS2 (PF3D7_0627800), acetyl-CoA synthetase activity (EC 6.2.1.1)
Where:
  CoA-SH = coenzyme A(4-)
  CH3COO- = acetic acid
  Ac-CoA = acetyl-CoA(4-)
Evidence (PubMed): 10843999
Leads on, in another pathway, to: PPA1 hydrolyzes pyrophosphate to orthophosphate

Step 2: acetate + CoA + ATP => acetyl-CoA + AMP + pyrophosphate [mitochondrial]
Reaction: CoA + ATP + CH3COO- => PPi + AMP + Ac-CoA
Takes place in: mitochondrial matrix
Catalyst: ACSS1 (PF3D7_0627800), acetyl-CoA synthetase activity (EC 6.2.1.1)
Where:
  CoA = coenzyme A(4-)
Evidence (PubMed): 16788062

Genes (1): PF3D7_0627800

Pathway: Ethanol oxidation
Reactome R-PFA-71384; GO: ethanol catabolic process (GO:0006068)

Parent pathway: Phase I - Functionalization of compounds

Evidence (PubMed): 18110463, 3893466, 2729894, 224930, 9982, 17567461, 10441588